LPS lipid A biosynthesis in Dethiosulfovibrio salsuginis

Class: Bacterial outer membrane biogenesis. Proteins placed by automatic annotation (unreviewed entries).

Member: UDP-N-acetylglucosamine diphosphorylase (EC 2.7.7.23); glucosamine-1-phosphate N-acetyltransferase (EC 2.3.1.157). Genes: glmU (SAMN06275492_1365, A0A1X7KT07)
  N-acetyl-alpha-D-glucosamine 1-phosphate + UTP + H(+) = UDP-N-acetyl-alpha-D-glucosamine + diphosphate [RHEA:13509]
  alpha-D-glucosamine 1-phosphate + acetyl-CoA = N-acetyl-alpha-D-glucosamine 1-phosphate + CoA + H(+) [RHEA:13725]
Member: UDP-3-O-(3-hydroxymyristoyl)glucosamine N-acyltransferase (EC 2.3.1.191). Genes: lpxD (SAMN06275492_11440, A0A1X7JP74)
  a UDP-3-O-[(3R)-3-hydroxyacyl]-alpha-D-glucosamine + a (3R)-hydroxyacyl-[ACP] = a UDP-2-N,3-O-bis[(3R)-3-hydroxyacyl]-alpha-D-glucosamine + holo-[ACP] + H(+) [RHEA:53836]
